Organism: Marchantia polymorpha
Source: MapMan bin assignment (PLAZA 5.0)

Component (1):
Mapoly0113s0037

Component DPa/b (2):
Mapoly0050s0010, Mapoly0120s0051

MapMan bin: Cell cycle organisation > cell cycle control > regulation > MuvB/DREAM regulatory complexes > E2F-DP dimer
Identifier: 13.1.2.1.4
Parent bin: Cell cycle organisation > cell cycle control > regulation > MuvB/DREAM regulatory complexes
Child terms with annotated genes: Cell cycle organisation > cell cycle control > regulation > MuvB/DREAM regulatory complexes > E2F-DP dimer > component E2F (1); Cell cycle organisation > cell cycle control > regulation > MuvB/DREAM regulatory complexes > E2F-DP dimer > component DPa/b (2)
